# Benzoate degradation - Peribacillus muralis
KEGG pathway bmur00362
Organism: Peribacillus muralis (Prokaryotes > Bacteria > Bacilli > Peribacillus)
The steps and any description are KEGG's general ones. This genome's genes are matched to them by orthology.
Class: Metabolism > Xenobiotics biodegradation and metabolism

[Reactions]
- Catechol => 2-Hydroxymuconate semialdehyde. Catechol + Oxygen <=> 2-Hydroxymuconate semialdehyde (R00816, EC 1.13.11.2). Catalysed by catechol 2,3-dioxygenase: ABE28_018010.
- 2-Hydroxymuconate <=> gamma-Oxalocrotonate (R03966, EC 5.3.2.6). Catalysed by 4-oxalocrotonate tautomerase: ABE28_023075.
- 3-Oxoadipate => 3-Oxoadipyl-CoA. Succinyl-CoA + 3-Oxoadipate <=> Succinate + 3-Oxoadipyl-CoA (R02990, EC 2.8.3.6). Catalysed by 3-oxoadipate CoA-transferase, alpha subunit: ABE28_008520; 3-oxoadipate CoA-transferase, beta subunit: ABE28_008525.
- 3-Oxoadipyl-CoA => Succinyl-CoA + Acetyl-CoA. Succinyl-CoA + Acetyl-CoA <=> CoA + 3-Oxoadipyl-CoA (R00829, EC 2.3.1.16). Catalysed by acetyl-CoA acyltransferase: ABE28_003575, ABE28_021810.
- Parapyruvate => Pyruvate. Parapyruvate <=> 2 Pyruvate (R00008, EC 4.1.3.17). Catalysed by 4-hydroxy-4-methyl-2-oxoglutarate aldolase: ABE28_021925.
- 3-Hydroxypimeloyl-CoA => 3-Oxopimeloyl-CoA. 3-Hydroxypimeloyl-CoA + NAD+ <=> 3-Oxopimeloyl-CoA + NADH + H+ (R05305, EC 1.1.1.35). Catalysed by 3-hydroxyacyl-CoA dehydrogenase: ABE28_021815.
- 3-Oxopimeloyl-CoA => Glutaryl-CoA. 3-Oxopimeloyl-CoA + CoA <=> Glutaryl-CoA + Acetyl-CoA (R05586, EC 2.3.1.16). Catalysed by acetyl-CoA acyltransferase: ABE28_003575, ABE28_021810.
- Crotonoyl-CoA => (S)-3-Hydroxybutanoyl-CoA. (S)-3-Hydroxybutanoyl-CoA <=> Crotonoyl-CoA + H2O (R03026, EC 4.2.1.17). Catalysed by enoyl-CoA hydratase: ABE28_005120; enoyl-CoA hydratase: ABE28_004465, ABE28_016705.
- (S)-3-Hydroxybutanoyl-CoA => Acetoacetyl-CoA. (S)-3-Hydroxybutanoyl-CoA + NADP+ <=> Acetoacetyl-CoA + NADPH + H+ (R01976, EC 1.1.1.157). Catalysed by 3-hydroxybutyryl-CoA dehydrogenase: ABE28_005135, ABE28_018520, ABE28_023015, ABE28_006845.
- Acetoacetyl-CoA => Acetyl-CoA. 2 Acetyl-CoA <=> CoA + Acetoacetyl-CoA (R00238, EC 2.3.1.16, 2.3.1.9). Catalysed by acetyl-CoA C-acetyltransferase: ABE28_018515, ABE28_008500, ABE28_010090, ABE28_010100, ABE28_023020; acetyl-CoA acyltransferase: ABE28_003575, ABE28_021810.
- Glutaryl-CoA => Glutaconyl-1-CoA. Glutaryl-CoA + Acceptor <=> Glutaconyl-1-CoA + Reduced acceptor (R05579, EC 1.3.99.32). Catalysed by glutaryl-CoA dehydrogenase (non-decarboxylating): ABE28_006370.
- 3-Hydroxybenzoate => 2,5-Dihydroxybenzoate. 3-Hydroxybenzoate + Oxygen + NADH + H+ <=> 2,5-Dihydroxybenzoate + NAD+ + H2O (R02589, EC 1.14.13.24). Catalysed by 3-hydroxybenzoate 6-monooxygenase: ABE28_008485.
- 4-Carboxy-4-hydroxy-2-oxoadipate <=> Oxaloacetate + Pyruvate (R00350, EC 4.1.3.17). Catalysed by 4-hydroxy-4-methyl-2-oxoglutarate aldolase: ABE28_021925.
- 3-Sulfocatechol => 2-Hydroxymuconate. 3-Sulfocatechol + Oxygen + H2O <=> 2-Hydroxymuconate + Sulfite (R07795, EC 1.13.11.2). Catalysed by catechol 2,3-dioxygenase: ABE28_018010.
